Organism: Marchantia polymorpha. Proteins placed by automatic annotation (unreviewed entries).

Sub-pathway: (S)-3-hydroxy-3-methylglutaryl-CoA from 3-isovaleryl-CoA
Step 2 of 3: methylcrotonoyl-CoA carboxylase (EC 6.4.1.4). Genes: MARPO_0009s0150 (A0A2R6XLV0)
  3-methylbut-2-enoyl-CoA + hydrogencarbonate + ATP = 3-methyl-(2E)-glutaconyl-CoA + ADP + phosphate + H(+) [RHEA:13589]

Pathway: L-leucine degradation (amino-acid degradation) in Marchantia polymorpha.
